One subsystem of EMBL GEMs Plesiocystis pacifica SIR 1, a genome-scale metabolic model of Plesiocystis pacifica SIR 1: 3 reactions and 7 genes.
The model file names no subsystems; reactions are grouped by the subsystem or pathway that their identifiers have in BiGG, VMH, KEGG or MetaCyc, so a group may be only a fragment of its pathway.

reaction | equation | compartment | EC | gene rule | PMID
Acyl-CoA dehydrogenase (butanoyl-CoA) | Crotonoyl-CoA + H+ + Nicotinamide adenine dinucleotide - reduced -> Butanoyl-CoA + Nicotinamide adenine dinucleotide | cytosol | 1.3.99.2 | WP_006976312.1 or WP_006976390.1 or WP_086001789.1 | -
Acyl-CoA dehydrogenase (hexanoyl-CoA) | H+ + Trans-Hex-2-enoyl-CoA + Nicotinamide adenine dinucleotide - reduced -> Hexanoyl-CoA (n-C6:0CoA) + Nicotinamide adenine dinucleotide | cytosol | 1.3.1.44 | WP_006976312.1 or WP_006976390.1 | -
Fatty acid  CoA ligase  tetradecanoate | ATP + Coenzyme A + Tetradecanoate (n-C14:0) -> AMP + Diphosphate + Tetradecanoyl-CoA (n-C14:0CoA) | cytosol | - | WP_006969011.1 or WP_006971459.1 or WP_006976223.1 or WP_086001112.1 | -

Subsystem: Fatty Acid Degradation